Bacterial cellulose biosynthesis in Roseomonas mucosa

Class: Glycan metabolism. Proteins placed by automatic annotation (unreviewed entries).

Member: cellulose synthase (UDP-forming) (EC 2.4.1.12). Genes: APZ41_015940 (A0A1S8D429)
  [(1->4)-beta-D-glucosyl](n) + UDP-alpha-D-glucose = [(1->4)-beta-D-glucosyl](n+1) + UDP + H(+) [RHEA:19929]
Other members. Genes: APZ41_015935 (A0A1S8D351)
